EMBL GEMs Zimmermannella faecalis ATCC 13722 B187: Methylglyoxal Metabolism
Organism: Zimmermannella faecalis ATCC 13722 B187
3 reactions and 5 genes.
The model file names no subsystems; reactions are grouped by the subsystem or pathway that their identifiers have in BiGG, VMH, KEGG or MetaCyc, so a group may be only a fragment of its pathway.

reaction | equation | compartment | EC | gene rule | PMID
Hydroxyacylglutathione hydrolase | H2O + (R)-S-Lactoylglutathione → Reduced glutathione + H+ + D-Lactate | cytosol | 3.1.2.6 | WP_019617820.1 | -
Methylglyoxal synthase | Dihydroxyacetone phosphate → Methylglyoxal + Phosphate | cytosol | 4.2.3.3 | WP_040904948.1 (can also be spontaneous) | -
Aldose reductase (methylglyoxal) | H+ + Methylglyoxal + NADPH → Acetol + NADP+ | cytosol | 1.1.1.- | WP_019618065.1 or WP_019619347.1 or WP_051082893.1 | -

Genes: WP_019618065.1, WP_019619347.1, WP_051082893.1, WP_019617820.1, WP_040904948.1